Glycerophospholipid metabolism in Thomasclavelia ramosa DSM 1402

Class: Membrane lipid metabolism. Proteins placed by automatic annotation (unreviewed entries).

Member: glycerol-3-phosphate dehydrogenase [NAD(P)(+)] (EC 1.1.1.94); glycerol-3-phosphate dehydrogenase (NAD(+)) (EC 1.1.1.8). Genes: gpsA (CLORAM_00113, B0N0Y6)
  sn-glycerol 3-phosphate + NAD(+) = dihydroxyacetone phosphate + NADH + H(+) [RHEA:11092]
  sn-glycerol 3-phosphate + NADP(+) = dihydroxyacetone phosphate + NADPH + H(+) [RHEA:11096]
